MapMan bin: Vesicle trafficking > endocytic trafficking > clathrin-independent machinery > adapter protein (Flotillin)
Species: Setaria viridis
Database: MapMan bin assignment (PLAZA 5.0)
Identifier: 22.4.5.1
Parent bin: Vesicle trafficking > endocytic trafficking > clathrin-independent machinery

Genes assigned to this bin (1):
- LOC117837069 (flotillin-like protein 1)
